Oxidoreductases: acting on the CH-NH2 group of donors (EC 1.4) in the metabolic network seed_Seed272561_1 of Chlamydia trachomatis serovar D (strain ATCC VR-885 / DSM 19411 / UW-3/Cx)

- L-Glutamate:NADP+ oxidoreductase (transaminating) (rxn00085): NADP(+) + 2 L-glutamate <=> 2-oxoglutarate + NADPH + H(+) + L-glutamine [cytoplasm]. EC 1.4.1.13
- L-Valine:NAD+ oxidoreductase(deaminating) (rxn01045): NADH + H(+) + NH4(+) + 3-methyl-2-oxobutanoate <=> NAD(+) + L-valine + H2O [cytoplasm]. Genes: peg.790. EC 1.4.1.9, 1.4.1.23
- L-Isoleucine:NAD+ oxidoreductase(deaminating) (rxn01573): NADH + (S)-3-methyl-2-oxopentanoate + H(+) + NH4(+) <=> L-isoleucine + NAD(+) + H2O [cytoplasm]. Genes: peg.790. EC 1.4.1.9
- L-leucine:NAD+ oxidoreductase (deaminating) (rxn00804): NADH + H(+) + 4-methyl-2-oxopentanoate + NH4(+) <=> L-leucine + NAD(+) + H2O [cytoplasm]. Genes: peg.790. EC 1.4.1.9
